Organism: Planobispora longispora. Proteins placed by automatic annotation (unreviewed entries).

Sub-pathway: 3,4-dihydroxybenzoate from 3-dehydroquinate
Step 2 of 2: 3-dehydroshikimate dehydratase (EC 4.2.1.118). Genes: Plo01_67790 (A0A8J3RTB9)
  3-dehydroshikimate = 3,4-dihydroxybenzoate + H2O [RHEA:24848]

Pathway: 3,4-dihydroxybenzoate biosynthesis (aromatic compound metabolism) in Planobispora longispora.
